Lipoprotein biosynthesis (signal peptide cleavage) in Companilactobacillus paralimentarius DSM 13238 = JCM 10415

Class: Protein modification. Proteins placed by automatic annotation (unreviewed entries).

Other members. Genes: lspA (FD33_GL000924, A0A0R1PIL0)
